MapMan bin: Nucleotide metabolism > pyrimidines > catabolism > pseudouridine catabolic pathway
Species: Beta vulgaris
Database: MapMan bin assignment (PLAZA 5.0)
Identifier: 6.2.4.7
Parent bin: Nucleotide metabolism > pyrimidines > catabolism
Child terms with annotated genes: Nucleotide metabolism > pyrimidines > catabolism > pseudouridine catabolic pathway > pseudouridine kinase (PUKI) (1); Nucleotide metabolism > pyrimidines > catabolism > pseudouridine catabolic pathway > pseudouridine monophosphate glycosylase (PUMY) (7)

Nucleotide metabolism > pyrimidines > catabolism > pseudouridine catabolic pathway > pseudouridine kinase (PUKI) (1):
EL10Ac9g21750

Nucleotide metabolism > pyrimidines > catabolism > pseudouridine catabolic pathway > pseudouridine monophosphate glycosylase (PUMY) (7):
EL10Ac3g06833, EL10Ac9g22728, EL10Ac2g02892, EL10Ac2g04378, EL10Ac4g10175, EL10Ac8g20129, EL10As2g23197
